Methylamine degradation in Micromonospora viridifaciens

Class: One-carbon metabolism. Proteins placed by automatic annotation (unreviewed entries).

Other members. Genes: GA0074695_1112 (A0A1C4V4B6), GA0074695_4330 (A0A1C4YJX0), GA0074695_4961 (A0A1C4Z0P3), GA0074695_5730 (A0A1C4ZKD4)
